# Starch and sucrose metabolism - Gracilinema caldarium
KEGG pathway scd00500
Organism: Gracilinema caldarium (Prokaryotes > Bacteria > Spirochaetota > Gracilinema)
Derived from the reference map by orthology, which does not show that the pathway is active here.
Class: Metabolism > Carbohydrate metabolism

[Glycogen biosynthesis, glucose-1P => glycogen/starch (module M00854, complete in this genome)]
1) D-Glucose 1-phosphate => UDP-glucose. UTP + D-Glucose 1-phosphate <=> Diphosphate + UDP-glucose (R00289, EC 2.7.7.9). Catalysed by UTP--glucose-1-phosphate uridylyltransferase: Spica_2096.
2) UDP-glucose => Amylose. Reaction R00292. No gene is listed for this step.
3) From the substrate of step 1: D-Glucose 1-phosphate => ADP-glucose. ATP + D-Glucose 1-phosphate <=> Diphosphate + ADP-glucose (R00948, EC 2.7.7.27). Catalysed by glucose-1-phosphate adenylyltransferase: Spica_1248.
4) ADP-glucose => Amylose. ADP-glucose + Amylose <=> ADP + Amylose (R02421, EC 2.4.1.21). Catalysed by starch synthase: Spica_1266.
5) Amylose <=> Starch (R02110, EC 2.4.1.18). Catalysed by 1,4-alpha-glucan branching enzyme: Spica_1050.

[Glycogen degradation, glycogen => glucose-6P (module M00855, complete in this genome)]
1) Starch => D-Glucose 1-phosphate. Starch + Orthophosphate <=> Amylose + D-Glucose 1-phosphate (R02111, EC 2.4.1.1). Catalysed by glycogen phosphorylase: Spica_0331, Spica_2809; 4-alpha-glucanotransferase: Spica_0444, Spica_2614; pullulanase: Spica_0069, Spica_0085; 4-alpha-glucanotransferase: Spica_1282.
2) D-Glucose 1-phosphate <=> D-Glucose 6-phosphate (R08639, EC 5.4.2.2). Catalysed by phosphoglucomutase: Spica_1029, Spica_1039.

[Further reactions]
  Starch => Maltodextrin. Starch + n H2O <=> (n+1) Maltodextrin (R11261, EC 3.2.1.68). Catalysed by isoamylase: Spica_2840.
  D-Glucose => D-Glucose 6-phosphate. ATP + D-Glucose <=> ADP + D-Glucose 6-phosphate (R00299, EC 2.7.1.1). Catalysed by hexokinase: Spica_0992.
  beta-D-Glucose 1-phosphate <=> D-Glucose 6-phosphate (R11310, EC 5.4.2.6). Catalysed by beta-phosphoglucomutase: Spica_0831.
  D-Glucose 6-phosphate <=> D-Fructose 6-phosphate (R00771, EC 5.3.1.9). Catalysed by glucose-6-phosphate isomerase: Spica_1168.
  alpha-Maltose 1-phosphate => Amylose. alpha-Maltose 1-phosphate + Amylose(n) <=> Orthophosphate + Amylose(n+2) (R09994, EC 2.4.99.16). Catalysed by starch synthase (maltosyl-transferring): Spica_0775.
  Cellobiose => D-Glucose. Cellobiose + H2O <=> 2 D-Glucose (R00306, EC 3.2.1.21). Catalysed by beta-glucosidase: Spica_0603, Spica_0765; beta-glucosidase: Spica_0975.
  Cellobiose => D-Glucose 1-phosphate + D-Glucose. Cellobiose + Orthophosphate <=> D-Glucose 1-phosphate + D-Glucose (R00952, EC 2.4.1.20). Catalysed by cellobiose phosphorylase: Spica_0356.
  Cellulose => Cellodextrin. Cellulose + H2O <=> Cellulose + Cellodextrin (R11307, EC 3.2.1.4). Catalysed by endoglucanase: Spica_2444, Spica_2709.
  Cellodextrin => Cellobiose + D-Glucose. Cellodextrin + (n-2) H2O <=> (n-2) D-Glucose + Cellobiose (R02887, EC 3.2.1.21). Catalysed by beta-glucosidase: Spica_0603, Spica_0765; beta-glucosidase: Spica_0975.
  Cellodextrin <=> Cellobiose (R11308, EC 3.2.1.4). Catalysed by endoglucanase: Spica_2444, Spica_2709.
  Starch <=> Dextrin + Maltose (R02112, EC 3.2.1.1, 3.2.1.133). Catalysed by alpha-amylase: Spica_0086; cyclomaltodextrinase / maltogenic alpha-amylase / neopullulanase: Spica_0091.
  Maltose => D-Glucose. Maltose + H2O <=> 2 D-Glucose (R00028, EC 3.2.1.20). Catalysed by alpha-glucosidase: Spica_0072, Spica_0623.
  Maltose => D-Glucose + Amylose. Amylose + n D-Glucose <=> n Maltose (R05196, EC 2.4.1.25). Catalysed by 4-alpha-glucanotransferase: Spica_0444, Spica_2614; 4-alpha-glucanotransferase: Spica_1282.
  Cyclomaltodextrin => Maltodextrin. Cyclomaltodextrin + H2O <=> Maltodextrin (R03122, EC 3.2.1.54). Catalysed by cyclomaltodextrinase / maltogenic alpha-amylase / neopullulanase: Spica_0091.
  Maltodextrin => Maltose. Maltodextrin + H2O <=> Maltose (R11262, EC 3.2.1.1, 3.2.1.133). Catalysed by alpha-amylase: Spica_0086; cyclomaltodextrinase / maltogenic alpha-amylase / neopullulanase: Spica_0091.
  Sucrose => D-Glucose + D-Fructose. Sucrose + H2O <=> D-Fructose + D-Glucose (R00801, EC 3.2.1.20). Catalysed by alpha-glucosidase: Spica_0072, Spica_0623.
  D-Fructose => D-Fructose 6-phosphate. ATP + D-Fructose <=> ADP + D-Fructose 6-phosphate (R00760, EC 2.7.1.1, 2.7.1.4). Catalysed by hexokinase: Spica_0992; fructokinase: Spica_2257.
  Sucrose => D-Fructose + Amylose. Sucrose + Amylose <=> D-Fructose + Amylose (R01823, EC 2.4.1.4). Catalysed by amylosucrase: Spica_2119.
  beta-D-Glucoside => D-Glucose. beta-D-Glucoside + H2O <=> D-Glucose + ROH (R03527, EC 3.2.1.21). Catalysed by beta-glucosidase: Spica_0603, Spica_0765; beta-glucosidase: Spica_0975.

[Modules complete in this genome]
  Glycogen degradation, glycogen => glucose-6P (M00855)
  Glycogen biosynthesis, glucose-1P => glycogen/starch (M00854)
